# Redox homeostasis > thiol-based redox regulation > thioredoxin activities

Organism: Zostera marina
Source: MapMan bin assignment (PLAZA 5.0)

Redox homeostasis > thiol-based redox regulation > thioredoxin activities > F-type thioredoxin (1):
Zosma05g15100

Redox homeostasis > thiol-based redox regulation > thioredoxin activities > plastidial thioredoxin (CDSP32) (1):
Zosma06g05170

Redox homeostasis > thiol-based redox regulation > thioredoxin activities > H-type thioredoxin (5):
Zosma04g10950, Zosma03g30570, Zosma01g29200, Zosma03g35600, Zosma05g22890

Redox homeostasis > thiol-based redox regulation > thioredoxin activities > O-type thioredoxin (1):
Zosma01g05060

Redox homeostasis > thiol-based redox regulation > thioredoxin activities > X-type thioredoxin (1):
Zosma06g28440

Redox homeostasis > thiol-based redox regulation > thioredoxin activities > atypical thioredoxin (ACHT) (3):
Zosma02g18200, Zosma05g06120, Zosma06g26110

Redox homeostasis > thiol-based redox regulation > thioredoxin activities > Y-type thioredoxin (1):
Zosma01g42160

Redox homeostasis > thiol-based redox regulation > thioredoxin activities > Z-type thioredoxin (1):
- Zosma03g01660

Redox homeostasis > thiol-based redox regulation > thioredoxin activities > nucleoredoxin (1):
- Zosma04g18350

Redox homeostasis > thiol-based redox regulation > thioredoxin activities > plastidial thioredoxin (WCRKC) (2):
Zosma01g24510, Zosma03g25930

Identifier: 10.4.3
Parent bin: Redox homeostasis > thiol-based redox regulation
Child terms with annotated genes: Redox homeostasis > thiol-based redox regulation > thioredoxin activities > F-type thioredoxin (1); Redox homeostasis > thiol-based redox regulation > thioredoxin activities > plastidial thioredoxin (CDSP32) (1); Redox homeostasis > thiol-based redox regulation > thioredoxin activities > H-type thioredoxin (5); Redox homeostasis > thiol-based redox regulation > thioredoxin activities > O-type thioredoxin (1); Redox homeostasis > thiol-based redox regulation > thioredoxin activities > X-type thioredoxin (1); Redox homeostasis > thiol-based redox regulation > thioredoxin activities > atypical thioredoxin (ACHT) (3); Redox homeostasis > thiol-based redox regulation > thioredoxin activities > Y-type thioredoxin (1); Redox homeostasis > thiol-based redox regulation > thioredoxin activities > Z-type thioredoxin (1); Redox homeostasis > thiol-based redox regulation > thioredoxin activities > nucleoredoxin (1); Redox homeostasis > thiol-based redox regulation > thioredoxin activities > plastidial thioredoxin (WCRKC) (2)
